Organism: Cucumis sativus L.
Source: MapMan bin assignment (PLAZA 5.0)

Genes assigned to this bin (3):
- CsaV3_1G009040
- CsaV3_2G031110
- CsaV3_3G035130

MapMan bin: Protein modification > phosphorylation > CMGC protein kinase superfamily > protein kinase (CLK/LAMMER)
Identifier: 18.4.3.2
Parent bin: Protein modification > phosphorylation > CMGC protein kinase superfamily
